Chlorocyclohexane and chlorobenzene degradation - Paenibacillus sonchi
KEGG pathway pson00361
Organism: Paenibacillus sonchi (Prokaryotes > Bacteria > Bacilli > Paenibacillus)
The steps and any description are KEGG's general ones. This genome's genes are matched to them by orthology.
Class: Metabolism > Xenobiotics biodegradation and metabolism

Reactions
  Chloroacetic acid => Glycolate. Chloroacetic acid + H2O <=> Glycolate + Hydrochloric acid (R05287, EC 3.8.1.2). Catalysed by 2-haloacid dehalogenase: JI735_13940.
  4-Chlorocatechol => 5-Chloro-2-hydroxymuconic semialdehyde. 4-Chlorocatechol + Oxygen <=> 5-Chloro-2-hydroxymuconic semialdehyde (R05406, EC 1.13.11.2). Catalysed by catechol 2,3-dioxygenase: JI735_22670.
